A KEGG organism pathway
Organism: Candidatus Methanomassiliicoccus intestinalis Issoire-Mx1 (Prokaryotes > Archaea > Thermoplasmatota > Methanomassiliicoccus)
Genes are placed on KEGG's reference pathway by orthology. The organism may not use every step.

[Genes]
* MMINT_11650: DNA primase [K02316; EC 2.7.7.101]
* rnhB (MMINT_04050): ribonuclease RNAseHII [K03470; EC 3.1.26.4]
* MMINT_13800: DNA polymerase B (DNA Pol B) [K02319; EC 2.7.7.7]
* MMINT_17980: DNA polymerase D small subunit (DPS) [K02323; EC 2.7.7.7]
* MMINT_14000: DNA polymerase D large subunit (DPL) [K02322; EC 2.7.7.7]
* MMINT_19320: Minichromosome maintenance (MCM) protein [K10726; EC 5.6.2.3]
* MMINT_09980: Minichromosome maintenance (MCM) protein [K10726; EC 5.6.2.3]
* MMINT_19390: Primase small subunit (PriS) [K02683; EC 2.7.7.102]
* MMINT_19050: Primase large subunit (PriL) [K18882]
* MMINT_17790: Proliferating Cell Nuclear Antigen PCNA [K04802]
* rfc (MMINT_08020): replication factor C small subunit [K04801]
* MMINT_12650: Replication factor C large subunit [K04800]
* MMINT_12970: flap structure-specific endonuclease FEN-1 [K04799; EC 3.1.-.-]
* MMINT_05290: ATP-dependent DNA ligase [K10747; EC 6.5.1.1, 6.5.1.6, 6.5.1.7]

The pathway described above: DNA replication - Candidatus Methanomassiliicoccus intestinalis Issoire-Mx1
KEGG pathway mer03030
Class: Genetic Information Processing > Replication and repair
